One subsystem of Photobacterium_phosphoreum_A38_bc82_testmultiplegenomes (TheMEMOLab/SalmonMicrobialGenomeAtlas_SMGA), a genome-scale metabolic model of Photobacterium phosphoreum: 10 reactions and 23 genes.

- D-ribulose 5-phosphate(2-) → 3,4-dihydroxy-2-butanone 4-phosphate + Formate + H+ in the cytosol. 3,4-Dihydroxy-2-butanone-4-phosphate synthase (EC 4.1.99.12), encoded by Photobacterium_phosphoreum_A38_bc82__testmultiplegenomes.RAST.CDS.1680 or Photobacterium_phosphoreum_A38_bc82__testmultiplegenomes.RAST.CDS.4731.
- 4-(1-D-Ribitylamino)-5-aminouracil + 3,4-dihydroxy-2-butanone 4-phosphate → 6,7-Dimethyl-8-(1-D-ribityl)lumazine + 2 H2O + phosphate in the cytosol. riboflavin synthase (EC 2.5.1.78, 2.5.1.9), encoded by Photobacterium_phosphoreum_A38_bc82__testmultiplegenomes.RAST.CDS.1679 or Photobacterium_phosphoreum_A38_bc82__testmultiplegenomes.RAST.CDS.4730.
- 2 6,7-Dimethyl-8-(1-D-ribityl)lumazine → 4-(1-D-Ribitylamino)-5-aminouracil + Riboflavin in the cytosol. riboflavin synthase (EC 2.5.1.9), encoded by Photobacterium_phosphoreum_A38_bc82__testmultiplegenomes.RAST.CDS.1031 or Photobacterium_phosphoreum_A38_bc82__testmultiplegenomes.RAST.CDS.1681.
- ATP + Riboflavin → ADP + FMN + H+ in the cytosol. Riboflavin Kinase (EC 2.7.1.26), encoded by Photobacterium_phosphoreum_A38_bc82__testmultiplegenomes.RAST.CDS.1879.
- ATP + FMN + H+ → FAD + Diphosphate in the cytosol. FMN Adenylyltransferase (EC 2.7.7.2), encoded by Photobacterium_phosphoreum_A38_bc82__testmultiplegenomes.RAST.CDS.1879.
- GTP + 3 H2O → 2,5-Diamino-6-hydroxy-4-(5-phosphoribosylamino)-pyrimidine + Formate + 2 H+ + Diphosphate in the cytosol. GTP cyclohydrolase II, encoded by Photobacterium_phosphoreum_A38_bc82__testmultiplegenomes.RAST.CDS.4731 or Photobacterium_phosphoreum_A38_bc82__testmultiplegenomes.RAST.CDS.518 or Photobacterium_phosphoreum_A38_bc82__testmultiplegenomes.RAST.CDS.4729 or Photobacterium_phosphoreum_A38_bc82__testmultiplegenomes.RAST.CDS.1680.
- 2,5-Diamino-6-hydroxy-4-(5-phosphoribosylamino)-pyrimidine + H2O + H+ → 5-Amino-6-(5-phosphoribosylamino)uracil + Ammonium in the cytosol. diaminohydroxyphosphoribosylaminopyrimidine deaminase, encoded by Photobacterium_phosphoreum_A38_bc82__testmultiplegenomes.RAST.CDS.4768 or Photobacterium_phosphoreum_A38_bc82__testmultiplegenomes.RAST.CDS.1682.
- 5-Amino-6-(5-phosphoribosylamino)uracil + H+ + NADPH → 5-Amino-6-(5-phosphoribitylamino)uracil + NADP+ in the cytosol. 5-amino-6-(5-phosphoribosylamino)uracil reductase (EC 1.1.1.193), encoded by Photobacterium_phosphoreum_A38_bc82__testmultiplegenomes.RAST.CDS.1682.
- ATP + GTP → AMP + Guanosine 3-diphosphate 5-triphosphate + H+ in the cytosol. GTP diphosphokinase (EC 2.7.6.5), encoded by Photobacterium_phosphoreum_A38_bc82__testmultiplegenomes.RAST.CDS.2995 or Photobacterium_phosphoreum_A38_bc82__testmultiplegenomes.RAST.CDS.2586 or Photobacterium_phosphoreum_A38_bc82__testmultiplegenomes.RAST.CDS.4545.
- H2O + NMN → phosphate + N-Ribosylnicotinamide in the cytosol. 5-Nucleotidase (dTMP) (EC 3.1.3.35, 3.1.3.5, 3.1.3.89), encoded by Photobacterium_phosphoreum_A38_bc82__testmultiplegenomes.RAST.CDS.3868 or (Photobacterium_phosphoreum_A38_bc82__testmultiplegenomes.RAST.CDS.4697 or Photobacterium_phosphoreum_A38_bc82__testmultiplegenomes.RAST.CDS.3220 or Photobacterium_phosphoreum_A38_bc82__testmultiplegenomes.RAST.CDS.143 or Photobacterium_phosphoreum_A38_bc82__testmultiplegenomes.RAST.CDS.144 or Photobacterium_phosphoreum_A38_bc82__testmultiplegenomes.RAST.CDS.3219 or Photobacterium_phosphoreum_A38_bc82__testmultiplegenomes.RAST.CDS.4279 or Photobacterium_phosphoreum_A38_bc82__testmultiplegenomes.RAST.CDS.4696) or Photobacterium_phosphoreum_A38_bc82__testmultiplegenomes.RAST.CDS.3004.

Genes: Photobacterium_phosphoreum_A38_bc82__testmultiplegenomes.RAST.CDS.1682, Photobacterium_phosphoreum_A38_bc82__testmultiplegenomes.RAST.CDS.1680, Photobacterium_phosphoreum_A38_bc82__testmultiplegenomes.RAST.CDS.4731, Photobacterium_phosphoreum_A38_bc82__testmultiplegenomes.RAST.CDS.4768, Photobacterium_phosphoreum_A38_bc82__testmultiplegenomes.RAST.CDS.1879, Photobacterium_phosphoreum_A38_bc82__testmultiplegenomes.RAST.CDS.518, Photobacterium_phosphoreum_A38_bc82__testmultiplegenomes.RAST.CDS.4729, Photobacterium_phosphoreum_A38_bc82__testmultiplegenomes.RAST.CDS.2995, Photobacterium_phosphoreum_A38_bc82__testmultiplegenomes.RAST.CDS.2586, Photobacterium_phosphoreum_A38_bc82__testmultiplegenomes.RAST.CDS.4545, Photobacterium_phosphoreum_A38_bc82__testmultiplegenomes.RAST.CDS.3868, Photobacterium_phosphoreum_A38_bc82__testmultiplegenomes.RAST.CDS.4697, Photobacterium_phosphoreum_A38_bc82__testmultiplegenomes.RAST.CDS.3220, Photobacterium_phosphoreum_A38_bc82__testmultiplegenomes.RAST.CDS.143, Photobacterium_phosphoreum_A38_bc82__testmultiplegenomes.RAST.CDS.144, Photobacterium_phosphoreum_A38_bc82__testmultiplegenomes.RAST.CDS.3219, Photobacterium_phosphoreum_A38_bc82__testmultiplegenomes.RAST.CDS.4279, Photobacterium_phosphoreum_A38_bc82__testmultiplegenomes.RAST.CDS.4696, Photobacterium_phosphoreum_A38_bc82__testmultiplegenomes.RAST.CDS.3004, Photobacterium_phosphoreum_A38_bc82__testmultiplegenomes.RAST.CDS.1679, Photobacterium_phosphoreum_A38_bc82__testmultiplegenomes.RAST.CDS.4730, Photobacterium_phosphoreum_A38_bc82__testmultiplegenomes.RAST.CDS.1031, Photobacterium_phosphoreum_A38_bc82__testmultiplegenomes.RAST.CDS.1681

Subsystem: Vitamin B2 metabolism